Organism: Homo sapiens

Components:
- KDM5C (Lysine-specific demethylase 5C, UniProt P41229)
- GTF3C1 (General transcription factor 3C polypeptide 1, UniProt Q12789)
- LASP1 (LIM and SH3 domain protein 1, UniProt Q14847)
- USP34 (Ubiquitin carboxyl-terminal hydrolase 34, UniProt Q70CQ2)
- ZNF764 (Zinc finger protein 764, UniProt Q96H86)
- PNMA2 (Paraneoplastic antigen Ma2, UniProt Q9UL42)
- GTF3C5 (General transcription factor 3C polypeptide 5, UniProt Q9Y5Q8)
- GTF3C3 (General transcription factor 3C polypeptide 3, UniProt Q9Y5Q9)

hu.MAP: huMAP3_09865.1
Evidence: machine learning method evidence used in automatic assertion (ECO:0008004)

Complex: Predicted complex GTF3C1-GTF3C3-GTF3C5-KDM5C and others
Complex Portal accession: CPX-24479